Organism: Erigeron canadensis
Source: MapMan bin assignment (PLAZA 5.0)

Genes assigned to this bin (3):
- ECA232G2586
- ECA234G0499
- ECA240G2027

MapMan bin: Coenzyme metabolism > iron-sulfur cluster assembly machinery > mitochondrial ISC system > transfer phase > chaperone (HSCA)
Identifier: 7.11.2.2.5
Parent bin: Coenzyme metabolism > iron-sulfur cluster assembly machinery > mitochondrial ISC system > transfer phase
